Organism: Mycobacterium vicinigordonae. Proteins placed by automatic annotation (unreviewed entries).

Member. Genes: H0P51_11465 (A0A7D6E2M4)
  1,2-di-(9Z-octadecenoyl)-sn-glycero-3-cytidine-5'-diphosphate + 1D-myo-inositol 3-phosphate = 1,2-di-(9Z-octadecenoyl)-sn-glycero-3-phospho-(1D-myo-inositol-3-phosphate) + CMP + H(+) [RHEA:61216]
  a CDP-1,2-diacyl-sn-glycerol + 1D-myo-inositol 3-phosphate = a 1,2-diacyl-sn-glycero-3-phospho-(1D-myo-inositol-3-phosphate) + CMP + H(+) [RHEA:60504]

Pathway: phosphatidylinositol phosphate biosynthesis (phospholipid metabolism) in Mycobacterium vicinigordonae.
